Organism: Mus musculus (translated from human by orthology)

Regulation collected from pathway and interaction resources:
1. Creb1 (Cyclic AMP-responsive element-binding protein 1) induces transcription of [this gene product] [ExTRI, NTNU.Curated; PMID 21210816]
2. E2f4 (Transcription factor E2F4) regulates transcription of [this gene product] [HTRIdb; PMID 17531812]
3. Yy1 (Transcriptional repressor protein YY1) induces transcription of [this gene product] [ExTRI, NTNU.Curated; PMID 21210816]
4. Binding partners, no direction known: App [HINT, InnateDB, IntAct, SPIKE; PMID 16049941, 32814053, 17145710]; Atg5 [HINT, IntAct, SPIKE; PMID 17353931, 32814053, 17145710]; Cbx1 [HPRD, IntAct, SPIKE; PMID 16169070, 32814053]; Cdkn1b [HPRD, SPIKE; PMID 12082530, 16189514]; Cops5 [HPRD, Lit-BM-17, SPIKE; PMID 12082530, 16713569]; Egfr [HINT, IntAct, Lit-BM-17; PMID 20029029, 32042339, 31980649]; Eif1b [HINT, IntAct, SPIKE; PMID 17353931, 32814053, 17145710]; Ikbke [HINT, IntAct, SPIKE; PMID 17353931, 32814053, 17145710]; Nedd8 [HPRD, IntAct, SPIKE; PMID 16169070, 32814053]; Ranbp9 [HPRD, SPIKE; PMID 12082530, 17145710]; Traf6 [HINT, IntAct, SPIKE; PMID 17353931, 32814053, 17145710]; Ube2i [HINT, HPRD, SPIKE; PMID 12082530, 17145710]; Usp21 [HINT, IntAct; PMID 19615732, 32814053]

Target: Uchl1
Identifier: Q9R0P9
Protein name: Ubiquitin carboxyl-terminal hydrolase isozyme L1